Protein lipoylation via exogenous pathway in Dickeya dadantii 3937

Class: Protein modification. Proteins placed by automatic annotation (unreviewed entries).

Sub-pathway: protein N(6)-(lipoyl)lysine from lipoate
Step 1 of 2: lipoate--protein ligase (EC 6.3.1.20). Genes: lplA (Dda3937_03650, E0SGY0)
  L-lysyl-[lipoyl-carrier protein] + (R)-lipoate + ATP = N(6)-[(R)-lipoyl]-L-lysyl-[lipoyl-carrier protein] + AMP + diphosphate + H(+) [RHEA:49288]
